Dimethylallyl diphosphate biosynthesis in Sediminihaliea albiluteola

Class: Isoprenoid biosynthesis. Proteins placed by automatic annotation (unreviewed entries).

Sub-pathway: dimethylallyl diphosphate from (2E)-4-hydroxy-3-methylbutenyl diphosphate
Step 1 of 1: 4-hydroxy-3-methylbut-2-enyl diphosphate reductase (EC 1.17.7.4). Genes: ispH (H2508_14425, A0A7W2TYH8)
  dimethylallyl diphosphate + 2 oxidized [2Fe-2S]-[ferredoxin] + H2O = (2E)-4-hydroxy-3-methylbut-2-enyl diphosphate + 2 reduced [2Fe-2S]-[ferredoxin] + 2 H(+) [RHEA:24825]
  isopentenyl diphosphate + 2 oxidized [2Fe-2S]-[ferredoxin] + H2O = (2E)-4-hydroxy-3-methylbut-2-enyl diphosphate + 2 reduced [2Fe-2S]-[ferredoxin] + 2 H(+) [RHEA:24488]
